Organism: Pisum sativum
Source: MapMan bin assignment (PLAZA 5.0)

Factor (1):
Psat3g022640

Factor (2):
Psat5g269080, Psat7g149680

Factor (1):
Psat6g148880

Stabilizing factor (1):
Psat0s3069g0040

Factor (2):
Psat2g141680 Psat3g171080

Factor (1):
Psat5g039080

Chaperone-like factor (1):
Psat7g125000

Factor (1):
Psat6g125120

Factor (1):
Psat2g151360

PsbA-translation activator (1):
Psat7g264640

Factor (1):
Psat7g150000

PsbJ/psbN-translation activator (1):
Psat3g169440

Thioredoxin (5):
Psat5g081600 Psat5g229000 Psat5g242680 Psat7g125280 Psat7g125320

LHCII-stabilizing factor (1):
Psat4g075640

Membrane fusion protein (1):
Psat7g208480

Thylakoid biogenesis factor (2):
Psat4g058760, Psat4g058800

Protein-folding catalyst (1):
Psat4g225320

Factor (1):
Psat7g262880

Factor (1):
Psat6g193680

Factor (1):
Psat7g177360

Factor (1):
Psat5g241400

HCF244-OHP factor complex (3):
Psat6g190880, Psat5g000600, Psat3g137040

Regulatory protein (1):
Psat7g036720

Regulatory protein (1):
Psat6g062520

MapMan bin: Photosynthesis > photophosphorylation > photosystem II > assembly
Identifier: 1.1.1.3
Parent bin: Photosynthesis > photophosphorylation > photosystem II
Child terms with annotated genes: Photosynthesis > photophosphorylation > photosystem II > assembly > assembly factor (LPA1) (1); Photosynthesis > photophosphorylation > photosystem II > assembly > assembly factor (Psb29) (2); Photosynthesis > photophosphorylation > photosystem II > assembly > assembly factor (Psb32) (1); Photosynthesis > photophosphorylation > photosystem II > assembly > stabilizing factor (Psb33) (1); Photosynthesis > photophosphorylation > photosystem II > assembly > assembly factor (PAM68) (2); Photosynthesis > photophosphorylation > photosystem II > assembly > assembly factor (RBD1) (1); Photosynthesis > photophosphorylation > photosystem II > assembly > chaperone-like assembly factor (SCO2/CYO1) (1); Photosynthesis > photophosphorylation > photosystem II > assembly > assembly factor (TerC) (1); Photosynthesis > photophosphorylation > photosystem II > assembly > assembly factor (LTO1) (1); Photosynthesis > photophosphorylation > photosystem II > assembly > psbA-translation activator (HCF173) (1); Photosynthesis > photophosphorylation > photosystem II > assembly > assembly factor (LPA2) (1); Photosynthesis > photophosphorylation > photosystem II > assembly > psbJ/psbN-translation activator (LPE1) (1); Photosynthesis > photophosphorylation > photosystem II > assembly > thioredoxin (TRX-M) (5); Photosynthesis > photophosphorylation > photosystem II > assembly > LHCII-stabilizing factor  (SEP3) (1); Photosynthesis > photophosphorylation > photosystem II > assembly > membrane fusion protein (VIPP) (1); Photosynthesis > photophosphorylation > photosystem II > assembly > thylakoid biogenesis factor (CPSFL1) (2); Photosynthesis > photophosphorylation > photosystem II > assembly > protein-folding catalyst (FKBP20-2) (1); Photosynthesis > photophosphorylation > photosystem II > assembly > assembly factor (LPA3) (1); Photosynthesis > photophosphorylation > photosystem II > assembly > assembly factor (HCF106) (1); Photosynthesis > photophosphorylation > photosystem II > assembly > assembly factor (HCF136) (1); Photosynthesis > photophosphorylation > photosystem II > assembly > assembly factor (HCF243) (1); Photosynthesis > photophosphorylation > photosystem II > assembly > HCF244-OHP assembly factor complex (3); Photosynthesis > photophosphorylation > photosystem II > assembly > regulatory protein (Psb27) (1); Photosynthesis > photophosphorylation > photosystem II > assembly > regulatory protein (Psb28) (1)
